# Amino acid metabolism > degradation > aromatic amino acid > tyrosine > homogentisate dioxygenase

Organism: Brassica oleracea
Source: MapMan bin assignment (PLAZA 5.0)

Genes assigned to this bin (1):
- BolC2t07897H

Identifier: 4.2.8.4.2
Parent bin: Amino acid metabolism > degradation > aromatic amino acid > tyrosine
